choline degradation I in Paragemmobacter aquarius
Subsystem of Gemmobacter-aquarius (paromita98/RECONSTRUCTION-OF-GENOME-SCALE-METABOLIC-MODEL), a genome-scale metabolic model of Paragemmobacter aquarius. It holds 4 reactions and 12 genes.

1. Choline:(PQQ) 1-oxidoreductase (rxn11935_c0), EC 1.1.99.1
   Choline + Pyrroloquinoline-quinone → Betaine aldehyde + PQQH2  (cytosol)
   Genes: NZ_CP028918_1_2452290_2450629 or NZ_CP028918_1_3247851_3246253 or NZ_CP028919_1_248335_246758 or NZ_CP028919_1_249897_248362

2. p-cumic alcohol:NAD+ oxidoreductase (rxn01867_c0), EC 1.2.1.8
   H2O + Betaine aldehyde + NAD → 2 H+ + NADH + BET  (cytosol)
   Genes: NZ_CP028918_1_1433937_1432510 or NZ_CP028918_1_1631166_1629670 or NZ_CP028918_1_2025758_2024346 or NZ_CP028918_1_2452290_2450629 or NZ_CP028918_1_2453736_2452306 or NZ_CP028918_1_3247851_3246253 or NZ_CP028918_1_3376323_3377738 or NZ_CP028918_1_498125_499561 or NZ_CP028918_1_542245_540866 or NZ_CP028918_1_722600_724018 or NZ_CP028919_1_248335_246758 or NZ_CP028919_1_249897_248362

3. p-Cumic alcohol:NADP+ oxidoreductase (rxn01868_c0), EC 1.2.1.8
   H2O + Betaine aldehyde + NADP ⇌ 2 H+ + NADPH + BET  (cytosol)
   Genes: NZ_CP028918_1_1433937_1432510 or NZ_CP028918_1_1631166_1629670 or NZ_CP028918_1_2025758_2024346 or NZ_CP028918_1_2452290_2450629 or NZ_CP028918_1_2453736_2452306 or NZ_CP028918_1_3247851_3246253 or NZ_CP028918_1_3376323_3377738 or NZ_CP028918_1_498125_499561 or NZ_CP028918_1_542245_540866 or NZ_CP028918_1_722600_724018 or NZ_CP028919_1_248335_246758 or NZ_CP028919_1_249897_248362

4. Choline 1-oxidoreductase (rxn11931_c0), EC 1.1.99.1
   H2O + Betaine aldehyde + Pyrroloquinoline-quinone → H+ + BET + PQQH2  (cytosol)
   Genes: NZ_CP028918_1_2452290_2450629 or NZ_CP028918_1_3247851_3246253 or NZ_CP028919_1_248335_246758 or NZ_CP028919_1_249897_248362